FAD biosynthesis in Ruegeria meonggei

Class: Cofactor biosynthesis. Proteins placed by automatic annotation (unreviewed entries).

Sub-pathway: FAD from FMN
Step 1 of 1: FAD synthase (EC 2.7.7.2); riboflavin kinase (EC 2.7.1.26). Genes: ribF (RUM8411_00886, A0A1X6YJR2)
  FMN + ATP + H(+) = FAD + diphosphate [RHEA:17237]
  riboflavin + ATP = FMN + ADP + H(+) [RHEA:14357]
